# Protein biosynthesis > organelle machinery > mitochondrial ribosome > small ribosomal subunit proteome > component mtRPS5

Organism: Glycine max
Source: MapMan bin assignment (PLAZA 5.0)

Genes assigned to this bin (2):
- Glyma.06G081400
- LOC100800084 (uncharacterized LOC100800084)

Identifier: 17.7.1.2.4
Parent bin: Protein biosynthesis > organelle machinery > mitochondrial ribosome > small ribosomal subunit proteome
